2792979.8 (emmamglass/bacterialvaginosis_interactions): Alanine, aspartate and glutamate metabolism
Organism: Gardnerella swidsinskii
12 reactions and 17 genes.
The model file names no subsystems; reactions are grouped by the subsystem or pathway that their identifiers have in BiGG, VMH, KEGG or MetaCyc, so a group may be only a fragment of its pathway.
Identifiers like mcg:GL4_3123 are KEGG genes, often of other species, which seem to stand in for this genome's matching genes.

1. GOGAT (rxn27889_c), EC 1.4.1.13
   NADP + 2 L-Glutamate ⇌ NADPH + 2-Oxoglutarate + L-Glutamine + H+  (cytosol)
   Genes: mcg:GL4_3123 or dms:E8L03_11935

2. Glutamate Dehydrogenase 2 (rxn27887_c), EC 1.4.1.3, 1.4.1.4
   H2O + NADP + L-Glutamate ⇌ NH3 + NADPH + 2-Oxoglutarate + H+  (cytosol)
   Genes: mcg:GL4_3123 or dms:E8L03_11935

3. 2-oxoglutarate-glutamate aminotransferase (rxn30355_c), EC 2.6.1.1
   2-Oxoglutarate + L-Aspartate ⇌ Oxaloacetate + L-Glutamate  (cytosol)
   Genes: gva:HMPREF0424_1220

4. ALT (rxn38029_c), EC 2.6.1.2
   2-Oxoglutarate + L-Alanine ⇌ Pyruvate + L-Glutamate  (cytosol)
   Genes: gva:HMPREF0424_0819 or gva:HMPREF0424_1311

5. Glutamate-Ammonia Ligase (rxn19836_c), EC 6.3.1.2
   ATP + NH3 + L-Glutamate → ADP + Phosphate + L-Glutamine + H+  (cytosol)
   Genes: gva:HMPREF0424_1112 or gva:HMPREF0424_1140

6. GLUN (rxn30680_c), EC 3.5.1.2, 3.5.1.38, 6.3.5.4
   H2O + L-Glutamine → NH3 + L-Glutamate  (cytosol)
   Genes: gva:HMPREF0424_0918 or gva:HMPREF0424_0917 or haxi:HAALTHF_04080n

7. Glucosamine--Fructose-6-Phosphate Aminotransferase (Isomerizing) (rxn32371_c), EC 2.6.1.16
   L-Glutamine + D-fructose-6-phosphate ⇌ L-Glutamate + D-Glucosamine phosphate  (cytosol)
   Genes: gva:HMPREF0424_1065

8. AS (rxn38046_c), EC 6.3.5.4
   H2O + ATP + L-Aspartate + L-Glutamine → PPi + AMP + L-Glutamate + 2 H+ + L-Asparagine  (cytosol)
   Genes: gva:HMPREF0424_0474

9. ASNN (rxn30618_c), EC 3.5.1.1, 3.5.1.38
   L-Asparagine + H2O → NH3 + L-Aspartate  (cytosol)
   Genes: frc:KX01_641

10. Aspartate Racemase (rxn00348_c), EC 5.1.1.13
   L-Aspartate ⇌ D-Aspartate  (cytosol)
   Genes: gva:HMPREF0424_0465

11. ARGSS (rxn27717_c), EC 6.3.4.5
   Citrulline + ATP + L-Aspartate → L-Argininosuccinate + PPi + AMP + 2 H+  (cytosol)
   Genes: gva:HMPREF0424_0674

12. 2-(Nomega-L-arginino)succinate arginine-lyase (fumarate-forming) (rxn27716_c), EC 4.3.2.1
   L-Argininosuccinate ⇌ L-Arginine + Fumarate  (cytosol)
   Genes: gva:HMPREF0424_0675 or cbol:CGC65_22565